Protein homeostasis > ubiquitin-proteasome system > N-degron pathways > Ac/N-degron pathway
Chlamydomonas reinhardtii, MapMan bin assignment (PLAZA 5.0)

Identifier: 19.2.1.1
Parent bin: Protein homeostasis > ubiquitin-proteasome system > N-degron pathways
Child terms with annotated genes: Protein homeostasis > ubiquitin-proteasome system > N-degron pathways > Ac/N-degron pathway > Doa10 E3 ubiquitin ligase complex (2)

Protein homeostasis > ubiquitin-proteasome system > N-degron pathways > Ac/N-degron pathway > Doa10 E3 ubiquitin ligase complex (2):
CHLRE_03g202897v5 CHLRE_08g372400v5
